Organism: Fusarium albosuccineum. Proteins placed by automatic annotation (unreviewed entries).

Sub-pathway: L-glutamate from 2-oxoglutarate and L-glutamine (NAD(+) route)
Step 1 of 1: glutamate synthase (NADH) (EC 1.4.1.14). Genes: FALBO_14158 (A0A8H4L093)
  2 L-glutamate + NAD(+) = L-glutamine + 2-oxoglutarate + NADH + H(+) [RHEA:13753]

Pathway: L-glutamate biosynthesis via GLT pathway (amino-acid biosynthesis) in Fusarium albosuccineum.
